Organism: Clostridium drakei. Proteins placed by automatic annotation (unreviewed entries).

Member: fructose-bisphosphatase (EC 3.1.3.11). Genes: fbp (B9W14_19230, A0A2U8DUT9)
  beta-D-fructose 1,6-bisphosphate + H2O = beta-D-fructose 6-phosphate + phosphate [RHEA:11064]
Member: glucose-6-phosphate isomerase (EC 5.3.1.9). Genes: pgi (B9W14_21970, A0A2U8DXM3)
  alpha-D-glucose 6-phosphate = beta-D-fructose 6-phosphate [RHEA:11816]
Member: triose-phosphate isomerase (EC 5.3.1.1). Genes: tpiA (B9W14_00410, A0A2U8DJV4)
  D-glyceraldehyde 3-phosphate = dihydroxyacetone phosphate [RHEA:18585]
Member: phosphoenolpyruvate carboxykinase (ATP) (EC 4.1.1.49). Genes: pckA (B9W14_01175, A0A2U8DLU1)
  oxaloacetate + ATP = phosphoenolpyruvate + ADP + CO2 [RHEA:18617]
Member: L-serine ammonia-lyase (EC 4.3.1.17). Genes: B9W14_00195 (A0A2U8DJM1)
  L-serine = pyruvate + NH4(+) [RHEA:19169]

Pathway: gluconeogenesis (carbohydrate biosynthesis) in Clostridium drakei.
